Clusters of the STRING functional association network
Organism: Oryza glaberrima

Mixed, incl. Oxidoreductase activity, acting on paired donors, with incorporation or reduction of molecular oxygen, with 2-oxoglutarate as one donor, and the other dehydrogenated, and Apical part of cell: I1PES2_ORYGL, I1PZU5_ORYGL, I1PZV5_ORYGL, I1Q3T2_ORYGL, I1QT10_ORYGL
Mixed, incl. Protein of unknown function (DUF1664), and Protein storage vacuole membrane: I1NJP1_ORYGL, I1NN38_ORYGL, I1NUY7_ORYGL, I1PRM7_ORYGL, I1PVP0_ORYGL, I1Q3U9_ORYGL, I1R4S7_ORYGL
MEI2-like, RNA recognition motif 3, and DYW family of nucleic acid deaminases: I1NXB1_ORYGL, I1P0R7_ORYGL, I1P8A9_ORYGL, I1PHR7_ORYGL, I1R065_ORYGL
Activation of the pre-replicative complex, and GINS complex: I1NKJ8_ORYGL, I1NNA3_ORYGL, I1NNA4_ORYGL, I1NQQ1_ORYGL, I1NTG4_ORYGL, I1NTQ3_ORYGL, I1P4J0_ORYGL, I1P569_ORYGL, I1P8A7_ORYGL, I1PFP9_ORYGL, I1PJ63_ORYGL, I1PQU3_ORYGL, I1PS03_ORYGL, I1PSD1_ORYGL, I1PSP8_ORYGL, I1PTB2_ORYGL, I1PTL0_ORYGL, I1PUT2_ORYGL, I1PUT3_ORYGL, I1PW82_ORYGL, I1PWF1_ORYGL, I1PWK4_ORYGL, I1Q058_ORYGL, I1Q0P7_ORYGL, I1Q5E2_ORYGL, I1QA10_ORYGL, I1QCG1_ORYGL, I1QH40_ORYGL, I1QJD2_ORYGL, I1QM70_ORYGL, I1QQU2_ORYGL, I1QTN7_ORYGL, I1QUA6_ORYGL, I1QW02_ORYGL, I1QXT2_ORYGL, I1R076_ORYGL, I1R192_ORYGL, I1R3L5_ORYGL, I1R578_ORYGL, MCM7
DNA replication initiation, and CDC6 association with the ORC:origin complex: I1NQQ1_ORYGL, I1NTG4_ORYGL, I1NTQ3_ORYGL, I1P4J0_ORYGL, I1P569_ORYGL, I1P8A7_ORYGL, I1PFP9_ORYGL, I1PJ63_ORYGL, I1PQU3_ORYGL, I1PS03_ORYGL, I1PSD1_ORYGL, I1PSP8_ORYGL, I1PTB2_ORYGL, I1PTL0_ORYGL, I1PUT2_ORYGL, I1PW82_ORYGL, I1PWF1_ORYGL, I1PWK4_ORYGL, I1Q058_ORYGL, I1Q0P7_ORYGL, I1QA10_ORYGL, I1QCG1_ORYGL, I1QH40_ORYGL, I1QJD2_ORYGL, I1QM70_ORYGL, I1QQU2_ORYGL, I1QTN7_ORYGL, I1QUA6_ORYGL, I1R076_ORYGL, I1R3L5_ORYGL, I1R578_ORYGL, MCM7
DNA replication initiation, and Replication fork arrest: I1NTQ3_ORYGL, I1P4J0_ORYGL, I1PQU3_ORYGL, I1PSD1_ORYGL, I1PSP8_ORYGL, I1PTB2_ORYGL, I1PTL0_ORYGL, I1PUT2_ORYGL, I1PW82_ORYGL, I1PWF1_ORYGL, I1PWK4_ORYGL, I1Q0P7_ORYGL, I1QA10_ORYGL, I1QH40_ORYGL, I1QJD2_ORYGL, I1QM70_ORYGL, I1QQU2_ORYGL, I1R3L5_ORYGL, I1R578_ORYGL, MCM7
DNA replication preinitiation complex, and MCM domain: I1P4J0_ORYGL, I1PSD1_ORYGL, I1PTB2_ORYGL, I1PTL0_ORYGL, I1PW82_ORYGL, I1PWK4_ORYGL, I1Q0P7_ORYGL, I1QH40_ORYGL, I1QJD2_ORYGL, I1QQU2_ORYGL, I1R3L5_ORYGL, MCM7
MCM N-terminal domain, and DNA replication preinitiation complex assembly: I1PTL0_ORYGL, I1PWK4_ORYGL, I1QQU2_ORYGL, I1R3L5_ORYGL, MCM7
GINS complex, and Replication fork arrest: I1P4J0_ORYGL, I1PSD1_ORYGL, I1PTB2_ORYGL, I1PW82_ORYGL, I1QH40_ORYGL
Mixed, incl. Lagging strand elongation, and DNA polymerase epsilon subunit B, N-terminal: I1NTQ3_ORYGL, I1PQU3_ORYGL, I1PSP8_ORYGL, I1PWF1_ORYGL, I1QM70_ORYGL
CDC6 association with the ORC:origin complex, and MCM N-terminal domain: I1NQQ1_ORYGL, I1NTG4_ORYGL, I1P569_ORYGL, I1P8A7_ORYGL, I1PFP9_ORYGL, I1PJ63_ORYGL, I1Q058_ORYGL, I1QCG1_ORYGL, I1QTN7_ORYGL, I1QUA6_ORYGL, I1R076_ORYGL
CDC6 association with the ORC:origin complex: I1NTG4_ORYGL, I1PFP9_ORYGL, I1Q058_ORYGL, I1QCG1_ORYGL, I1QUA6_ORYGL
MCM N-terminal domain, and DNA replication preinitiation complex assembly: I1P569_ORYGL, I1P8A7_ORYGL, I1PJ63_ORYGL, I1QTN7_ORYGL, I1R076_ORYGL
Detection of mechanical stimulus, and FAT domain: I1NNA3_ORYGL, I1NNA4_ORYGL, I1Q5E2_ORYGL, I1QW02_ORYGL, I1R192_ORYGL
Mixed, incl. Polymerase switching, and Error-prone translesion synthesis: I1NQR0_ORYGL, I1NRF0_ORYGL, I1NRS2_ORYGL, I1NS56_ORYGL, I1P0P1_ORYGL, I1P3G8_ORYGL, I1P4S3_ORYGL, I1P5B1_ORYGL, I1P758_ORYGL, I1P9C9_ORYGL, I1P9Q5_ORYGL, I1P9S6_ORYGL, I1PCI7_ORYGL, I1PDH2_ORYGL, I1PG96_ORYGL, FEN1, I1PN84_ORYGL, I1PNZ3_ORYGL, I1PRZ2_ORYGL, I1PTE4_ORYGL, FEN1-2, I1Q4R0_ORYGL, I1QD14_ORYGL, I1QD96_ORYGL, I1QEQ7_ORYGL, I1QF77_ORYGL, I1QLF0_ORYGL, I1QMS1_ORYGL, I1QQK0_ORYGL, I1QRF1_ORYGL, I1QRJ6_ORYGL, I1QW74_ORYGL, I1QYB7_ORYGL, I1QYX1_ORYGL, I1R119_ORYGL, I1R4H6_ORYGL, I1R4W6_ORYGL, I1R5P5_ORYGL
Mixed, incl. Polymerase switching, and XPG-I domain: I1NQR0_ORYGL, I1NRF0_ORYGL, I1NS56_ORYGL, I1P0P1_ORYGL, I1P3G8_ORYGL, I1P4S3_ORYGL, I1P5B1_ORYGL, I1P758_ORYGL, I1P9C9_ORYGL, I1P9Q5_ORYGL, I1P9S6_ORYGL, I1PG96_ORYGL, FEN1, I1PN84_ORYGL, I1PNZ3_ORYGL, I1PRZ2_ORYGL, I1PTE4_ORYGL, FEN1-2, I1QD96_ORYGL, I1QEQ7_ORYGL, I1QF77_ORYGL, I1QMS1_ORYGL, I1QQK0_ORYGL, I1QRF1_ORYGL, I1QRJ6_ORYGL, I1QW74_ORYGL, I1QYB7_ORYGL, I1QYX1_ORYGL, I1R119_ORYGL, I1R4H6_ORYGL, I1R4W6_ORYGL, I1R5P5_ORYGL
Mixed, incl. DNA replication factor C complex, and DNA strand elongation: I1NQR0_ORYGL, I1NRF0_ORYGL, I1NS56_ORYGL, I1P0P1_ORYGL, I1P3G8_ORYGL, I1P4S3_ORYGL, I1P5B1_ORYGL, I1P758_ORYGL, I1P9C9_ORYGL, I1P9Q5_ORYGL, I1PG96_ORYGL, FEN1, I1PN84_ORYGL, I1PNZ3_ORYGL, FEN1-2, I1QD96_ORYGL, I1QEQ7_ORYGL, I1QF77_ORYGL, I1QQK0_ORYGL, I1QRF1_ORYGL, I1QRJ6_ORYGL, I1QW74_ORYGL, I1QYB7_ORYGL, I1QYX1_ORYGL, I1R119_ORYGL, I1R4H6_ORYGL, I1R5P5_ORYGL
DNA replication factor C complex, and XPG conserved site: I1NQR0_ORYGL, I1NS56_ORYGL, I1P3G8_ORYGL, I1P4S3_ORYGL, I1P5B1_ORYGL, I1P9C9_ORYGL, I1P9Q5_ORYGL, I1PG96_ORYGL, FEN1, I1PN84_ORYGL, I1PNZ3_ORYGL, FEN1-2, I1QD96_ORYGL, I1QEQ7_ORYGL, I1QF77_ORYGL, I1QW74_ORYGL, I1R119_ORYGL, I1R4H6_ORYGL, I1R5P5_ORYGL
DNA replication factor C complex, and Checkpoint protein Rad17/Rad24: I1P3G8_ORYGL, I1P4S3_ORYGL, I1P9C9_ORYGL, I1P9Q5_ORYGL, I1PN84_ORYGL, I1PNZ3_ORYGL, I1QEQ7_ORYGL, I1QF77_ORYGL, I1QW74_ORYGL, I1R4H6_ORYGL
Checkpoint clamp complex, and Checkpoint protein Rad17/Rad24: I1P4S3_ORYGL, I1P9C9_ORYGL, I1PN84_ORYGL, I1PNZ3_ORYGL, I1QEQ7_ORYGL
Abscisic acid-activated signaling pathway, and Peptidyl-threonine dephosphorylation: I1NQA7_ORYGL, I1NSM1_ORYGL, I1NSX4_ORYGL, I1NTA6_ORYGL, I1NTI9_ORYGL, I1NTP5_ORYGL, I1NTR6_ORYGL, I1NXZ8_ORYGL, I1NYN7_ORYGL, I1P172_ORYGL, I1P4L4_ORYGL, I1P9V7_ORYGL, I1PAF2_ORYGL, I1PAU8_ORYGL, I1PBX3_ORYGL, I1PD31_ORYGL, I1PDF5_ORYGL, I1PFT0_ORYGL, I1PLD5_ORYGL, I1PLQ4_ORYGL, I1PQH8_ORYGL, I1PR85_ORYGL, I1PTC9_ORYGL, I1PVX0_ORYGL, I1PWA2_ORYGL, I1PY50_ORYGL, I1PYI5_ORYGL, I1Q0J7_ORYGL, I1Q6K5_ORYGL, I1QCA8_ORYGL, I1QL12_ORYGL, I1QMX7_ORYGL, I1QNA0_ORYGL, I1QPJ3_ORYGL, I1QW12_ORYGL, I1QW68_ORYGL, I1R7H5_ORYGL
XPG conserved site, and RQC domain: I1NQR0_ORYGL, I1NS56_ORYGL, I1P5B1_ORYGL, FEN1, FEN1-2, I1QD96_ORYGL
Epsilon DNA polymerase complex, and Delta DNA polymerase complex: I1P0P1_ORYGL, I1P758_ORYGL, I1QQK0_ORYGL, I1QRF1_ORYGL, I1QRJ6_ORYGL, I1QYB7_ORYGL
Abscisic acid-activated signaling pathway, and Peptidyl-threonine dephosphorylation: I1NQA7_ORYGL, I1NSM1_ORYGL, I1NSX4_ORYGL, I1NTA6_ORYGL, I1NTI9_ORYGL, I1NTP5_ORYGL, I1NTR6_ORYGL, I1NYN7_ORYGL, I1P172_ORYGL, I1P4L4_ORYGL, I1P9V7_ORYGL, I1PAF2_ORYGL, I1PAU8_ORYGL, I1PBX3_ORYGL, I1PD31_ORYGL, I1PDF5_ORYGL, I1PFT0_ORYGL, I1PLD5_ORYGL, I1PR85_ORYGL, I1PTC9_ORYGL, I1PVX0_ORYGL, I1PWA2_ORYGL, I1PY50_ORYGL, I1PYI5_ORYGL, I1Q0J7_ORYGL, I1QCA8_ORYGL, I1QL12_ORYGL, I1QMX7_ORYGL, I1QPJ3_ORYGL, I1QW12_ORYGL, I1QW68_ORYGL, I1R7H5_ORYGL
Ctf18 RFC-like complex, and ATP-dependent helicase Rad3/Chl1-like: I1P9S6_ORYGL, I1PRZ2_ORYGL, I1PTE4_ORYGL, I1QMS1_ORYGL, I1R4W6_ORYGL
UmuC domain, and Zeta DNA polymerase complex: I1NRS2_ORYGL, I1PDH2_ORYGL, I1Q4R0_ORYGL, I1QD14_ORYGL, I1QLF0_ORYGL
Plant bZIP transcription factors, and Abscisic acid-activated signaling pathway: I1NQA7_ORYGL, I1NSM1_ORYGL, I1NTI9_ORYGL, I1NTP5_ORYGL, I1NTR6_ORYGL, I1P172_ORYGL, I1P4L4_ORYGL, I1PBX3_ORYGL, I1PDF5_ORYGL, I1PFT0_ORYGL, I1PLD5_ORYGL, I1PR85_ORYGL, I1PVX0_ORYGL, I1PY50_ORYGL, I1Q0J7_ORYGL, I1QCA8_ORYGL, I1QL12_ORYGL, I1QMX7_ORYGL, I1QPJ3_ORYGL, I1QW12_ORYGL, I1R7H5_ORYGL
Mixed, incl. Homologous DNA Pairing and Strand Exchange, and Sensing of DNA Double Strand Breaks: G2XMS5_ORYGL, I1NJK0_ORYGL, I1NKI6_ORYGL, I1NKS7_ORYGL, I1NPB2_ORYGL, I1NUC6_ORYGL, I1NV30_ORYGL, I1NZD3_ORYGL, I1P0C5_ORYGL, I1P0L1_ORYGL, I1P1C8_ORYGL, I1P4V7_ORYGL, I1P5Q0_ORYGL, I1P7W6_ORYGL, I1PAJ6_ORYGL, I1PC22_ORYGL, I1PD88_ORYGL, I1PDS9_ORYGL, I1PE88_ORYGL, I1PJH8_ORYGL, I1PLE7_ORYGL, I1PLE9_ORYGL, I1PMF7_ORYGL, I1PMZ4_ORYGL, I1PPP0_ORYGL, I1PS07_ORYGL, I1PSF1_ORYGL, I1PSI0_ORYGL, I1PSU5_ORYGL, I1PV37_ORYGL, I1PWE7_ORYGL, I1PWR9_ORYGL, I1PWS3_ORYGL, I1PX68_ORYGL, I1Q1J5_ORYGL, I1Q4W6_ORYGL, I1QAS6_ORYGL, I1QDF7_ORYGL, I1QDV7_ORYGL, I1QDX2_ORYGL, I1QIM5_ORYGL, I1QJ56_ORYGL, I1QLU0_ORYGL, I1QMB1_ORYGL, I1QQ61_ORYGL, I1QR30_ORYGL, I1QS20_ORYGL, I1QXM8_ORYGL, I1QY81_ORYGL, I1QYC0_ORYGL, I1R208_ORYGL, I1R2S8_ORYGL, I1R3Z6_ORYGL, I1R3Z8_ORYGL, I1R4H9_ORYGL, I1R4J2_ORYGL, I1R564_ORYGL, I1R565_ORYGL, I1R7Z9_ORYGL
Plant bZIP transcription factors, and Abscisic acid-activated signaling pathway: I1NQA7_ORYGL, I1NSM1_ORYGL, I1NTI9_ORYGL, I1NTR6_ORYGL, I1P172_ORYGL, I1P4L4_ORYGL, I1PBX3_ORYGL, I1PFT0_ORYGL, I1PLD5_ORYGL, I1PR85_ORYGL, I1Q0J7_ORYGL, I1QCA8_ORYGL, I1QMX7_ORYGL, I1QPJ3_ORYGL, I1R7H5_ORYGL
Mixed, incl. Homologous DNA Pairing and Strand Exchange, and Sensing of DNA Double Strand Breaks: G2XMS5_ORYGL, I1NJK0_ORYGL, I1NKI6_ORYGL, I1NKS7_ORYGL, I1NPB2_ORYGL, I1NUC6_ORYGL, I1NV30_ORYGL, I1NZD3_ORYGL, I1P0C5_ORYGL, I1P0L1_ORYGL, I1P1C8_ORYGL, I1P4V7_ORYGL, I1P5Q0_ORYGL, I1P7W6_ORYGL, I1PAJ6_ORYGL, I1PDS9_ORYGL, I1PE88_ORYGL, I1PJH8_ORYGL, I1PLE9_ORYGL, I1PMF7_ORYGL, I1PMZ4_ORYGL, I1PPP0_ORYGL, I1PS07_ORYGL, I1PSF1_ORYGL, I1PSI0_ORYGL, I1PSU5_ORYGL, I1PV37_ORYGL, I1PWE7_ORYGL, I1PWR9_ORYGL, I1PX68_ORYGL, I1Q1J5_ORYGL, I1Q4W6_ORYGL, I1QAS6_ORYGL, I1QDF7_ORYGL, I1QDV7_ORYGL, I1QDX2_ORYGL, I1QIM5_ORYGL, I1QLU0_ORYGL, I1QMB1_ORYGL, I1QQ61_ORYGL, I1QR30_ORYGL, I1QXM8_ORYGL, I1QY81_ORYGL, I1QYC0_ORYGL, I1R208_ORYGL, I1R2S8_ORYGL, I1R3Z6_ORYGL, I1R3Z8_ORYGL, I1R4H9_ORYGL, I1R4J2_ORYGL, I1R564_ORYGL, I1R565_ORYGL, I1R7Z9_ORYGL
Mixed, incl. Homologous DNA Pairing and Strand Exchange, and Sensing of DNA Double Strand Breaks: I1NJK0_ORYGL, I1NKI6_ORYGL, I1NKS7_ORYGL, I1NPB2_ORYGL, I1NUC6_ORYGL, I1NV30_ORYGL, I1NZD3_ORYGL, I1P0L1_ORYGL, I1P1C8_ORYGL, I1P4V7_ORYGL, I1P5Q0_ORYGL, I1P7W6_ORYGL, I1PAJ6_ORYGL, I1PDS9_ORYGL, I1PE88_ORYGL, I1PJH8_ORYGL, I1PLE9_ORYGL, I1PMF7_ORYGL, I1PMZ4_ORYGL, I1PPP0_ORYGL, I1PS07_ORYGL, I1PSF1_ORYGL, I1PSI0_ORYGL, I1PV37_ORYGL, I1PWE7_ORYGL, I1PWR9_ORYGL, I1PX68_ORYGL, I1Q1J5_ORYGL, I1QAS6_ORYGL, I1QDF7_ORYGL, I1QDV7_ORYGL, I1QDX2_ORYGL, I1QIM5_ORYGL, I1QLU0_ORYGL, I1QMB1_ORYGL, I1QQ61_ORYGL, I1QR30_ORYGL, I1QXM8_ORYGL, I1QY81_ORYGL, I1QYC0_ORYGL, I1R208_ORYGL, I1R2S8_ORYGL, I1R3Z6_ORYGL, I1R3Z8_ORYGL, I1R4H9_ORYGL, I1R4J2_ORYGL, I1R565_ORYGL, I1R7Z9_ORYGL
Homologous DNA Pairing and Strand Exchange, and Rad51: I1NKS7_ORYGL, I1NUC6_ORYGL, I1NZD3_ORYGL, I1P1C8_ORYGL, I1P4V7_ORYGL, I1P5Q0_ORYGL, I1P7W6_ORYGL, I1PDS9_ORYGL, I1PLE9_ORYGL, I1PMF7_ORYGL, I1PS07_ORYGL, I1Q1J5_ORYGL, I1QAS6_ORYGL, I1QLU0_ORYGL, I1QMB1_ORYGL, I1QQ61_ORYGL, I1QXM8_ORYGL, I1QY81_ORYGL, I1R208_ORYGL, I1R2S8_ORYGL, I1R3Z6_ORYGL, I1R3Z8_ORYGL, I1R4H9_ORYGL, I1R4J2_ORYGL, I1R565_ORYGL, I1R7Z9_ORYGL
3-5 DNA helicase activity, and DNA recombination and repair protein Rad51-like, C-terminal: I1NKS7_ORYGL, I1P1C8_ORYGL, I1P5Q0_ORYGL, I1P7W6_ORYGL, I1PLE9_ORYGL, I1PMF7_ORYGL, I1PS07_ORYGL, I1QAS6_ORYGL, I1QLU0_ORYGL, I1QMB1_ORYGL, I1QQ61_ORYGL, I1QXM8_ORYGL, I1QY81_ORYGL, I1R208_ORYGL, I1R3Z8_ORYGL, I1R4H9_ORYGL, I1R565_ORYGL, I1R7Z9_ORYGL
DNA recombinase mediator complex, and Meiotic recombination protein Dmc1: I1P1C8_ORYGL, I1QLU0_ORYGL, I1R3Z8_ORYGL, I1R565_ORYGL, I1R7Z9_ORYGL
Plant bZIP transcription factors, and Abscisic acid-activated signaling pathway: I1NSM1_ORYGL, I1NTI9_ORYGL, I1P172_ORYGL, I1P4L4_ORYGL, I1PFT0_ORYGL, I1PR85_ORYGL, I1QCA8_ORYGL, I1QMX7_ORYGL
DNA topoisomerase 3-like, TOPRIM domain, and Replication fork reversal: I1NKS7_ORYGL, I1P7W6_ORYGL, I1QQ61_ORYGL, I1QY81_ORYGL, I1R208_ORYGL
Sensing of DNA Double Strand Breaks, and BRCT domain: I1NJK0_ORYGL, I1NKI6_ORYGL, I1NPB2_ORYGL, I1NV30_ORYGL, I1P0L1_ORYGL, I1PAJ6_ORYGL, I1PE88_ORYGL, I1PJH8_ORYGL, I1PMZ4_ORYGL, I1PPP0_ORYGL, I1PSF1_ORYGL, I1PSI0_ORYGL, I1PV37_ORYGL, I1PWE7_ORYGL, I1PWR9_ORYGL, I1PX68_ORYGL, I1QDF7_ORYGL, I1QDV7_ORYGL, I1QDX2_ORYGL, I1QIM5_ORYGL, I1QR30_ORYGL, I1QYC0_ORYGL
BRCT domain, and Serine/threonine-protein kinase ATM, plant: I1NJK0_ORYGL, I1NKI6_ORYGL, I1NPB2_ORYGL, I1P0L1_ORYGL, I1PAJ6_ORYGL, I1PMZ4_ORYGL, I1PSF1_ORYGL, I1PSI0_ORYGL, I1PV37_ORYGL, I1PWR9_ORYGL, I1PX68_ORYGL, I1QDF7_ORYGL, I1QDV7_ORYGL, I1QDX2_ORYGL, I1QIM5_ORYGL, I1QR30_ORYGL, I1QYC0_ORYGL
Mixed, incl. Sensing of DNA Double Strand Breaks, and BRCT domain-containing protein At4g02110-like: I1NJK0_ORYGL, I1NKI6_ORYGL, I1P0L1_ORYGL, I1PAJ6_ORYGL, I1PMZ4_ORYGL, I1PSI0_ORYGL, I1PV37_ORYGL, I1PX68_ORYGL, I1QDF7_ORYGL, I1QDV7_ORYGL, I1QIM5_ORYGL, I1QR30_ORYGL
BRCT domain-containing protein At4g02110-like, and BRCA1-associated: I1NKI6_ORYGL, I1PAJ6_ORYGL, I1PMZ4_ORYGL, I1PX68_ORYGL, I1QDF7_ORYGL, I1QR30_ORYGL
